# beta-Alanine metabolism - Brevibacillus parabrevis
KEGG pathway bpab00410
Organism: Brevibacillus parabrevis (Prokaryotes > Bacteria > Bacilli > Brevibacillus)
Genes are placed on KEGG's reference pathway by orthology. The organism may not use every step.
Class: Metabolism > Metabolism of other amino acids

Pyrimidine degradation, uracil => beta-alanine, thymine => 3-aminoisobutanoate (module M00046, complete in this genome)
Step 1: Uracil <=> 5,6-Dihydrouracil. 5,6-Dihydrouracil + NAD+ <=> Uracil + NADH + H+ (R00977, EC 1.3.1.1). Catalysed by dihydropyrimidine dehydrogenase (NAD+) subunit PreT: PSE45_15335; dihydropyrimidine dehydrogenase (NAD+) subunit PreA: preA (PSE45_15330).
Step 2: 5,6-Dihydrouracil <=> 3-Ureidopropionate. 5,6-Dihydrouracil + H2O <=> 3-Ureidopropionate (R02269, EC 3.5.2.2). Catalysed by dihydropyrimidinase: hydA (PSE45_15325).
Step 3: 3-Ureidopropionate <=> beta-Alanine. 3-Ureidopropionate + H2O <=> beta-Alanine + CO2 + Ammonia (R00905, EC 3.5.1.6). Catalysed by beta-ureidopropionase: PSE45_15320; beta-ureidopropionase / N-carbamoyl-L-amino-acid hydrolase: PSE45_06420, PSE45_06455, PSE45_12790.
Step 4: New starting compound: Thymine => (R)-5,6-Dihydrothymine. (R)-5,6-Dihydrothymine + NAD+ <=> Thymine + NADH + H+ (R11026, EC 1.3.1.1). Catalysed by dihydropyrimidine dehydrogenase (NAD+) subunit PreT: PSE45_15335; dihydropyrimidine dehydrogenase (NAD+) subunit PreA: preA.
Step 5: (R)-5,6-Dihydrothymine => (R)-3-Ureidoisobutyrate. (R)-5,6-Dihydrothymine + H2O <=> (R)-3-Ureidoisobutyrate (R03055, EC 3.5.2.2). Catalysed by dihydropyrimidinase: hydA.
Step 6: (R)-3-Ureidoisobutyrate => (R)-3-Amino-2-methylpropanoate. (R)-3-Ureidoisobutyrate + H2O <=> (R)-3-Amino-2-methylpropanoate + CO2 + Ammonia (R04666, EC 3.5.1.6). Catalysed by beta-ureidopropionase: PSE45_15320; beta-ureidopropionase / N-carbamoyl-L-amino-acid hydrolase: PSE45_06420, PSE45_06455, PSE45_12790.

Further reactions
Propanoyl-CoA <=> Propenoyl-CoA. Electron-transferring flavoprotein + Propanoyl-CoA <=> Reduced electron-transferring flavoprotein + Propenoyl-CoA (R04432, EC 1.3.8.1). Catalysed by butyryl-CoA dehydrogenase: PSE45_26140.
Propenoyl-CoA <=> 3-Hydroxypropionyl-CoA. 3-Hydroxypropionyl-CoA <=> Propenoyl-CoA + H2O (R03045, EC 4.2.1.17). Catalysed by enoyl-CoA hydratase: PSE45_23905.
3-Oxopropanoate => Acetyl-CoA. 3-Oxopropanoate + CoA + NAD+ <=> Acetyl-CoA + CO2 + NADH + H+ (R00705, EC 1.2.1.18, 1.2.1.27). Catalysed by malonate-semialdehyde dehydrogenase (acetylating) / methylmalonate-semialdehyde dehydrogenase: PSE45_09565, PSE45_15375.
3-Oxopropanoate => Acetyl-CoA. 3-Oxopropanoate + CoA + NADP+ <=> Acetyl-CoA + CO2 + NADPH + H+ (R00706, EC 1.2.1.18). Catalysed by malonate-semialdehyde dehydrogenase (acetylating) / methylmalonate-semialdehyde dehydrogenase: PSE45_09565, PSE45_15375.
beta-Alanine <=> 3-Oxopropanoate. beta-Alanine + 2-Oxoglutarate <=> 3-Oxopropanoate + L-Glutamate (R00908, EC 2.6.1.19). Catalysed by 4-aminobutyrate aminotransferase / (S)-3-amino-2-methylpropionate transaminase / 5-aminovalerate transaminase: gabT (PSE45_27320).
beta-Alanine => Pantothenate. ATP + (R)-Pantoate + beta-Alanine <=> AMP + Diphosphate + Pantothenate (R02473, EC 6.3.2.1). Catalysed by pantoate--beta-alanine ligase: panC (PSE45_12410).
L-Aspartate => beta-Alanine. L-Aspartate <=> beta-Alanine + CO2 (R00489, EC 4.1.1.11). Catalysed by aspartate 1-decarboxylase: PSE45_12415, PSE45_14090.
3-Aminopropanal => beta-Alanine. 3-Aminopropanal + NAD+ + H2O <=> beta-Alanine + NADH + H+ (R00904, EC 1.2.1.3). Catalysed by aldehyde dehydrogenase (NAD+): PSE45_14960.
4-Aminobutyraldehyde => 4-Aminobutanoate. 4-Aminobutyraldehyde + NAD+ + H2O <=> 4-Aminobutanoate + NADH + H+ (R02549, EC 1.2.1.3). Catalysed by aldehyde dehydrogenase (NAD+): PSE45_14960.

Modules complete in this genome
Pyrimidine degradation, uracil => beta-alanine, thymine => 3-aminoisobutanoate (M00046)
